MapMan bin: Solute transport > channels > MIP family > tonoplast intrinsic protein (TIP)
Species: Beta vulgaris
Database: MapMan bin assignment (PLAZA 5.0)
Identifier: 24.3.1.3
Parent bin: Solute transport > channels > MIP family

Genes assigned to this bin (8):
EL10Ac8g19468, EL10Ac5g12383, EL10Ac2g03450, EL10Ac7g15960, EL10Ac3g05846, EL10Ac9g22046, EL10Ac2g04033, EL10Ac7g16680
